Photosynthesis > photophosphorylation > chlororespiration > NADH dehydrogenase-like (NDH) complex > assembly and maintenance
Eucalyptus grandis, MapMan bin assignment (PLAZA 5.0)

Identifier: 1.1.8.1.6
Parent bin: Photosynthesis > photophosphorylation > chlororespiration > NADH dehydrogenase-like (NDH) complex
Child terms with annotated genes: Photosynthesis > photophosphorylation > chlororespiration > NADH dehydrogenase-like (NDH) complex > assembly and maintenance > ndhA-specific mRNA splicing factor (1); Photosynthesis > photophosphorylation > chlororespiration > NADH dehydrogenase-like (NDH) complex > assembly and maintenance > assembly factor (CRR9) (1); Photosynthesis > photophosphorylation > chlororespiration > NADH dehydrogenase-like (NDH) complex > assembly and maintenance > assembly factor (PQL3) (3); Photosynthesis > photophosphorylation > chlororespiration > NADH dehydrogenase-like (NDH) complex > assembly and maintenance > Cpn60 chaperonin heterodimer (4); Photosynthesis > photophosphorylation > chlororespiration > NADH dehydrogenase-like (NDH) complex > assembly and maintenance > assembly factor (CRR1) (1); Photosynthesis > photophosphorylation > chlororespiration > NADH dehydrogenase-like (NDH) complex > assembly and maintenance > assembly factor (CRR3) (1); Photosynthesis > photophosphorylation > chlororespiration > NADH dehydrogenase-like (NDH) complex > assembly and maintenance > assembly factor (CRR6) (1); Photosynthesis > photophosphorylation > chlororespiration > NADH dehydrogenase-like (NDH) complex > assembly and maintenance > assembly factor (CRR7) (1); Photosynthesis > photophosphorylation > chlororespiration > NADH dehydrogenase-like (NDH) complex > assembly and maintenance > assembly factor (NDF5) (1); Photosynthesis > photophosphorylation > chlororespiration > NADH dehydrogenase-like (NDH) complex > assembly and maintenance > assembly factor (CRR41) (1); Photosynthesis > photophosphorylation > chlororespiration > NADH dehydrogenase-like (NDH) complex > assembly and maintenance > assembly factor (CRR42) (1)

Photosynthesis > photophosphorylation > chlororespiration > NADH dehydrogenase-like (NDH) complex > assembly and maintenance > ndhA-specific mRNA splicing factor (1):
- LOC104441201 (pentatricopeptide repeat-containing protein At2g35130)

Photosynthesis > photophosphorylation > chlororespiration > NADH dehydrogenase-like (NDH) complex > assembly and maintenance > assembly factor (CRR9) (1):
- LOC104452696 (uncharacterized LOC104452696)

Photosynthesis > photophosphorylation > chlororespiration > NADH dehydrogenase-like (NDH) complex > assembly and maintenance > assembly factor (PQL3) (3):
LOC104420288, LOC104437481, LOC104437528

Photosynthesis > photophosphorylation > chlororespiration > NADH dehydrogenase-like (NDH) complex > assembly and maintenance > Cpn60 chaperonin heterodimer (4):
- LOC104432900 (ruBisCO large subunit-binding protein subunit alpha)
- LOC104433762 (chaperonin 60 subunit beta 2, chloroplastic)
- LOC104442447 (chaperonin 60 subunit alpha 2, chloroplastic)
- LOC104453858 (chaperonin 60 subunit beta 4, chloroplastic)

Photosynthesis > photophosphorylation > chlororespiration > NADH dehydrogenase-like (NDH) complex > assembly and maintenance > assembly factor (CRR1) (1):
- LOC104449058 (dihydrodipicolinate reductase-like protein CRR1, chloroplastic)

Photosynthesis > photophosphorylation > chlororespiration > NADH dehydrogenase-like (NDH) complex > assembly and maintenance > assembly factor (CRR3) (1):
- LOC104433221 (probable NAD(P)H dehydrogenase subunit CRR3, chloroplastic)

Photosynthesis > photophosphorylation > chlororespiration > NADH dehydrogenase-like (NDH) complex > assembly and maintenance > assembly factor (CRR6) (1):
LOC104438450

Photosynthesis > photophosphorylation > chlororespiration > NADH dehydrogenase-like (NDH) complex > assembly and maintenance > assembly factor (CRR7) (1):
LOC104419424

Photosynthesis > photophosphorylation > chlororespiration > NADH dehydrogenase-like (NDH) complex > assembly and maintenance > assembly factor (NDF5) (1):
- LOC104425264 (protein NDH-DEPENDENT CYCLIC ELECTRON FLOW 5)

Photosynthesis > photophosphorylation > chlororespiration > NADH dehydrogenase-like (NDH) complex > assembly and maintenance > assembly factor (CRR41) (1):
- LOC104450208 (uncharacterized LOC104450208)

Photosynthesis > photophosphorylation > chlororespiration > NADH dehydrogenase-like (NDH) complex > assembly and maintenance > assembly factor (CRR42) (1):
- LOC104421384 (hypothetical protein)
